FAD biosynthesis in Propioniciclava tarda

Class: Cofactor biosynthesis. Proteins placed by automatic annotation (unreviewed entries).

Sub-pathway: FAD from FMN
Step 1 of 1: FAD synthase (EC 2.7.7.2); riboflavin kinase (EC 2.7.1.26). Genes: ET996_04115 (A0A4Q9KM58)
  FMN + ATP + H(+) = FAD + diphosphate [RHEA:17237]
  riboflavin + ATP = FMN + ADP + H(+) [RHEA:14357]
